(R)-mevalonate biosynthesis in Glossina morsitans morsitans

Class: Metabolic intermediate biosynthesis. Proteins placed by automatic annotation (unreviewed entries).

Sub-pathway: (R)-mevalonate from acetyl-CoA
Step 2 of 3: hydroxymethylglutaryl-CoA synthase (EC 2.3.3.10). Genes: D3TNU7, GMOY006514 (A0A1B0FZZ3)
  acetoacetyl-CoA + acetyl-CoA + H2O = (3S)-3-hydroxy-3-methylglutaryl-CoA + CoA + H(+) [RHEA:10188]
Step 3 of 3: hydroxymethylglutaryl-CoA reductase (NADPH) (EC 1.1.1.34). Genes: GMOY002499 (A0A1B0FFV5)
  (R)-mevalonate + 2 NADP(+) + CoA = (3S)-3-hydroxy-3-methylglutaryl-CoA + 2 NADPH + 2 H(+) [RHEA:15989]
